Organism: Mangrovibacter phragmitis. Proteins placed by automatic annotation (unreviewed entries).

Sub-pathway: D-alanine from L-alanine
Step 1 of 1: alanine racemase (EC 5.1.1.1). Genes: A9B99_21020 (A0A1B7L5D4), A9B99_01855 (A0A1B7L819)
  L-alanine = D-alanine [RHEA:20249]

Pathway: D-alanine biosynthesis (amino-acid biosynthesis) in Mangrovibacter phragmitis.
